A KEGG organism pathway
Organism: Arachidicoccus ginsenosidimutans (Prokaryotes > Bacteria > Bacteroidota > Arachidicoccus)
The steps and any description are KEGG's general ones. This genome's genes are matched to them by orthology.
Only part of this genome's gene assignments is listed here.

## Reaction sequence 1
Step 1: D-Glucose 1-phosphate => dTDP-glucose. dTTP + D-Glucose 1-phosphate <=> Diphosphate + dTDP-glucose (R02328, EC 2.7.7.24). Catalysed by glucose-1-phosphate thymidylyltransferase: A9P82_05880, A9P82_07290.
Step 2: dTDP-glucose => dTDP-4-oxo-6-deoxy-D-glucose. dTDP-glucose <=> dTDP-4-oxo-6-deoxy-D-glucose + H2O (R06513, EC 4.2.1.46). Catalysed by dTDP-glucose 4,6-dehydratase: A9P82_05890.
Step 3: dTDP-4-oxo-6-deoxy-D-glucose <=> dTDP-4-dehydro-beta-L-rhamnose (R06514, EC 5.1.3.13). Catalysed by dTDP-4-dehydrorhamnose 3,5-epimerase: A9P82_05885.
Step 4: dTDP-4-dehydro-beta-L-rhamnose => dTDP-L-rhamnose. dTDP-L-rhamnose + NADP+ <=> dTDP-4-dehydro-beta-L-rhamnose + NADPH + H+ (R02777, EC 1.1.1.133). Catalysed by dTDP-4-dehydrorhamnose reductase: A9P82_08090.

The pathway described above: Polyketide sugar unit biosynthesis - Arachidicoccus ginsenosidimutans
KEGG pathway arb00523
Class: Metabolism > Metabolism of terpenoids and polyketides

## Modules complete in this genome
dTDP-L-Rha biosynthesis, Glc-1P => dTDP-L-Rha (M00793)
